Coenzyme metabolism > tetrapyrrol biosynthesis > 5-aminolevulinic acid formation > glutamyl-tRNA reductase regulation
Dioscorea dumetorum, MapMan bin assignment (PLAZA 5.0)

Identifier: 7.12.1.3
Parent bin: Coenzyme metabolism > tetrapyrrol biosynthesis > 5-aminolevulinic acid formation
Child terms with annotated genes: Coenzyme metabolism > tetrapyrrol biosynthesis > 5-aminolevulinic acid formation > glutamyl-tRNA reductase regulation > regulatory factor (FLU) (1); Coenzyme metabolism > tetrapyrrol biosynthesis > 5-aminolevulinic acid formation > glutamyl-tRNA reductase regulation > regulatory factor (GluTRBP) (2)

Coenzyme metabolism > tetrapyrrol biosynthesis > 5-aminolevulinic acid formation > glutamyl-tRNA reductase regulation > regulatory factor (FLU) (1):
DDU049G0302

Coenzyme metabolism > tetrapyrrol biosynthesis > 5-aminolevulinic acid formation > glutamyl-tRNA reductase regulation > regulatory factor (GluTRBP) (2):
DDU586G0007, DDU775G0253
